EMBL GEMs Aquimarina latercula DSM 2041: Glycolysis / Gluconeogenesis
Organism: Aquimarina latercula DSM 2041
21 reactions and 29 genes.
The model file names no subsystems; reactions are grouped by the subsystem or pathway that their identifiers have in BiGG, VMH, KEGG or MetaCyc, so a group may be only a fragment of its pathway.

- D-Glycerate 2-phosphate <=> H2O + Phosphoenolpyruvate in the cytosol. Enolase (EC 4.2.1.11), encoded by WP_027392527.1.
- ADP + H+ + Phosphoenolpyruvate => ATP + Pyruvate in the cytosol. Pyruvate kinase (EC 2.7.1.40), encoded by WP_027394582.1 or WP_027394585.1.
- D-Glucose 1-phosphate + H2O => D-Glucose + Phosphate in the periplasm. Glucose-1-phosphatase (EC 3.1.3.10), encoded by WP_027391398.1.
- NAD+ + Dihydrolipolprotein => H+ + NADH + Lipoylprotein in the cytosol. Glycine-cleavage complex (EC 1.8.1.4), encoded by WP_027393636.1 or WP_034228685.1.
- GTP + Oxaloacetate => CO2 + GDP + Phosphoenolpyruvate in the cytosol. PEPCK re (EC 4.1.1.32), encoded by WP_027394854.1.
- D-Glycerate 2-phosphate <=> 3-Phospho-D-glycerate in the cytosol. Phosphoglycerate mutase (EC 5.4.2.12), encoded by WP_027392191.1 or WP_027395689.1.
- 3-Phospho-D-glycerate + ATP <=> 3-Phospho-D-glyceroyl phosphate + ADP in the cytosol. Phosphoglycerate kinase (EC 2.7.2.3), encoded by WP_027394488.1.
- Glyceraldehyde 3-phosphate + NAD+ + Phosphate <=> 3-Phospho-D-glyceroyl phosphate + H+ + NADH in the cytosol. Glyceraldehyde-3-phosphate dehydrogenase (EC 1.2.1.59), encoded by WP_025740756.1 or WP_027392402.1 or WP_027393564.1 or WP_027394067.1.
- 3-Phospho-D-glyceroyl phosphate + H+ + NADPH => Glyceraldehyde 3-phosphate + NADP+ + Phosphate in the cytosol. Glyceraldehyde-3-phosphate dehydrogenase (NAD(P)+) (phosphorylating) (EC 1.2.1.59), encoded by WP_027392402.1.
- D-Fructose 1,6-bisphosphate <=> Dihydroxyacetone phosphate + Glyceraldehyde 3-phosphate in the cytosol. Fructose-bisphosphate aldolase (EC 4.1.2.13), encoded by WP_025740758.1 or WP_027395735.1.
- Dihydroxyacetone phosphate <=> Glyceraldehyde 3-phosphate in the cytosol. Triose-phosphate isomerase (EC 5.3.1.1), encoded by WP_027392498.1 or WP_027394488.1.
- D-Fructose 1,6-bisphosphate + H2O => D-Fructose 6-phosphate + Phosphate in the cytosol. Fructose-bisphosphatase (EC 3.1.3.11), encoded by WP_027393309.1.
- ATP + D-Fructose 6-phosphate => ADP + D-Fructose 1,6-bisphosphate + H+ in the cytosol. Phosphofructokinase (EC 2.7.1.11), encoded by WP_027392717.1 or WP_027394066.1 or WP_027395170.1 or WP_051336047.1.
- D-Glucose 6-phosphate <=> D-Fructose 6-phosphate in the cytosol. Glucose-6-phosphate isomerase (EC 5.3.1.9), encoded by WP_027394715.1.
- D-Glucose 6-phosphate + H2O => D-Glucose + Phosphate in the cytosol. Glucose-6-phosphate phosphatase (EC 3.1.3.9), encoded by WP_027394706.1.
- ATP + D-Glucose => ADP + D-Glucose 6-phosphate + H+ in the cytosol. Hexokinase (D-glucose:ATP) (EC 2.7.1.2), encoded by WP_027392472.1.
- Glycogen => Branching glycogen in the cytosol. 1,4-alpha-glucan branching enzyme (glycogen -> bglycogen) (EC 2.4.1.18), encoded by WP_027391399.1.
- Branching glycogen => Glycogen in the cytosol. Glycogen debranching enzyme (bglycogen -> glycogen) (EC 2.4.1.18), no gene assigned.
- Glycogen + Phosphate => D-Glucose 1-phosphate in the cytosol. Glycogen phosphorylase, encoded by WP_027391399.1.
- ATP + D-Glucose 1-phosphate + H+ => ADPglucose + Diphosphate in the cytosol. Glucose-1-phosphate adenylyltransferase (EC 2.7.7.27), encoded by WP_027391398.1.
- ADPglucose => ADP + Glycogen + H+ in the cytosol. Glycogen synthase (ADPGlc) (EC 2.4.1.21), encoded by WP_027391219.1 or WP_027394760.1 or WP_035084093.1.

Genes: WP_027392527.1, WP_025740758.1, WP_027395735.1, WP_027393309.1, WP_027391398.1, WP_027394706.1, WP_025740756.1, WP_027392402.1, WP_027393564.1, WP_027394067.1, WP_027393636.1, WP_034228685.1, WP_027391399.1, WP_027391219.1, WP_027394760.1, WP_035084093.1, WP_027392472.1, WP_027394854.1, WP_027392717.1, WP_027394066.1, WP_027395170.1, WP_051336047.1, WP_027394715.1, WP_027394488.1, WP_027392191.1, WP_027395689.1, WP_027394582.1, WP_027394585.1, WP_027392498.1